A KEGG organism pathway
Organism: Mergibacter septicus (Prokaryotes > Bacteria > other Gammaproteobacteria > Mergibacter)
The steps and any description are KEGG's general ones. This genome's genes are matched to them by orthology.
Only part of this genome's gene assignments is listed here.

[Genes]
* pnp (CEP49_08345): polyribonucleotide nucleotidyltransferase [K00962; EC 2.7.7.8]
* CEP49_00595: crossover junction endodeoxyribonuclease RuvC [K01159; EC 3.1.21.10]
* CEP49_01070: replicative DNA helicase [K02314; EC 5.6.2.3]
* CEP49_08560: DNA primase [K02316; EC 2.7.7.101]
* CEP49_08435: DNA polymerase I [K02335; EC 2.7.7.7]
* CEP49_02010: DNA polymerase III subunit alpha [K02337; EC 2.7.7.7]
* CEP49_06940: DNA polymerase III subunit beta [K02338; EC 2.7.7.7]
* CEP49_01095: DNA polymerase III subunit chi [K02339; EC 2.7.7.7]
* CEP49_01940: DNA polymerase III subunit delta [K02340; EC 2.7.7.7]
* holB (CEP49_06500): DNA polymerase III subunit delta' [K02341; EC 2.7.7.7]
* CEP49_00720: DNA polymerase III subunit epsilon [K02342; EC 2.7.7.7]
* CEP49_01110: DNA polymerase III subunit gamma/tau [K02343; EC 2.7.7.7]
* priB (CEP49_04340): primosomal replication protein N [K02686]
* CEP49_03875: single-stranded DNA-binding protein [K03111]
* CEP49_03430: DNA topoisomerase III [K03169; EC 5.6.2.1]
* CEP49_00605: Holliday junction branch migration DNA helicase RuvB [K03551; EC 5.6.2.4]
* recA (CEP49_05595): recombination protein RecA [K03553]
* recD (CEP49_00195): exodeoxyribonuclease V subunit alpha [K03581; EC 3.1.11.5]
* recB (CEP49_00200): exodeoxyribonuclease V subunit beta [K03582; EC 3.1.11.5]
* recC (CEP49_06545): exodeoxyribonuclease V subunit gamma [K03583; EC 3.1.11.5]
* recQ (CEP49_05300): DNA helicase RecQ [K03654; EC 5.6.2.4]
* CEP49_07610: ATP-dependent DNA helicase RecG [K03655; EC 5.6.2.4]
* uvrD (CEP49_06385): DNA helicase II [K03657; EC 5.6.2.4]
* CEP49_04940: primosomal protein N' [K04066; EC 5.6.2.4]
* recJ (CEP49_08080): single-stranded-DNA-specific exonuclease [K07462; EC 3.1.-.-]

Name of this pathway: Homologous recombination - Mergibacter septicus
KEGG pathway msep03440
Class: Genetic Information Processing > Replication and repair

Homologous recombination (HR) is essential for the accurate repair of DNA double-strand breaks (DSBs), potentially lethal lesions. HR takes place in the late S-G2 phase of the cell cycle and involves the generation of a single-stranded region of DNA, followed by strand invasion, formation of a Holliday junction, DNA synthesis using the intact strand as a template, branch migration and resolution. It is investigated that RecA/Rad51 family proteins play a central role. The breast cancer susceptibility protein Brca2 and the RecQ helicase BLM (Bloom syndrome mutated) are tumor suppressors that maintain genome integrity, at least in part, through HR.
